A KEGG organism pathway
Organism: Secundilactobacillus malefermentans (Prokaryotes > Bacteria > Bacilli > Secundilactobacillus)
Derived from the reference map by orthology, which does not show that the pathway is active here.
Only part of this genome's gene assignments is listed here.

[Interactions and regulation (reference wiring, genes placed by orthology)]
- FGL90_00975 [iscS]/FGL90_08300 [iscS] activates thiI.

[Genes]
- mnmA (FGL90_00965): tRNA 2-thiouridine(34) synthase MnmA [K00566; EC 2.8.1.13]
- thiI (FGL90_08305): tRNA 4-thiouridine(8) synthase ThiI [K03151; EC 2.8.1.4]
- FGL90_00975: cysteine desulfurase [K04487; EC 2.8.1.7]
- FGL90_08300: cysteine desulfurase [K04487; EC 2.8.1.7]

Name of this pathway: Sulfur relay system - Secundilactobacillus malefermentans
KEGG pathway lmae04122
Class: Genetic Information Processing > Folding, sorting and degradation
